DUMP biosynthesis in Sphingorhabdus pulchriflava

Class: Pyrimidine metabolism. Proteins placed by automatic annotation (unreviewed entries).

Sub-pathway: dUMP from dCTP (dUTP route)
Step 1 of 2: dCTP deaminase (EC 3.5.4.13). Genes: dcd (DXH95_13260, A0A371B5L7)
  dCTP + H2O + H(+) = dUTP + NH4(+) [RHEA:22680]
Step 2 of 2: dUTP diphosphatase (EC 3.6.1.23). Genes: dut (DXH95_07525, A0A371BI17)
  dUTP + H2O = dUMP + diphosphate + H(+) [RHEA:10248]
